A KEGG organism pathway
Organism: Butyrate-producing bacterium SS3/4 (Prokaryotes > Bacteria > Clostridia > unclassified Eubacteriales)
Derived from the reference map by orthology, which does not show that the pathway is active here.

[Genes]
CK3_00180: 3-methyladenine DNA glycosylase/8-oxoguanine DNA glycosylase [K03660; EC 3.2.2.-, 4.2.99.18]
CK3_16270: Predicted EndoIII-related endonuclease [K10773; EC 3.2.2.-, 4.2.99.18]
CK3_20390: Uracil-DNA glycosylase [K03648; EC 3.2.2.27]
CK3_15140: DNA-3-methyladenine glycosylase I [K01246; EC 3.2.2.20]
CK3_00480: exodeoxyribonuclease III [K01142; EC 3.1.11.2]
CK3_33300: Endonuclease IV [K01151; EC 3.1.21.2]
CK3_27990: DNA polymerase I [K02335; EC 2.7.7.7]
CK3_19770: exonuclease RecJ [K07462; EC 3.1.-.-]

This pathway is Base excision repair - Butyrate-producing bacterium SS3/4.
KEGG pathway bprs03410
Class: Genetic Information Processing > Replication and repair
